A KEGG organism pathway
Organism: Maricaulis maris (Prokaryotes > Bacteria > Alphaproteobacteria > Maricaulis)
Derived from the reference map by orthology, which does not show that the pathway is active here.
Only part of this genome's gene assignments is listed here.

Genes
Mmar10_2066: DNA ligase, NAD-dependent [K01972; EC 6.5.1.2]
Mmar10_2130: DNA primase [K02316; EC 2.7.7.101]
Mmar10_0016: DNA polymerase I [K02335; EC 2.7.7.7]
Mmar10_1378: DNA polymerase III, alpha subunit [K02337; EC 2.7.7.7]

This pathway is DNA replication - Maricaulis maris.
KEGG pathway mmr03030
Class: Genetic Information Processing > Replication and repair
